Organism: Bradyrhizobium sacchari. Proteins placed by automatic annotation (unreviewed entries).

Sub-pathway: CO(2) and NH(3) from urea (urease route)
Step 1 of 1: urease (EC 3.5.1.5). Genes: ureC (FBZ95_104149, A0A560JZ12), ureC (FBZ95_104687, A0A560JZI6), ureA (FBZ95_104692, A0A560JZN7), ureB (FBZ95_104691, A0A560JZW7), ureB (FBZ95_104150, A0A560K5U0)
  urea + 2 H2O + H(+) = hydrogencarbonate + 2 NH4(+) [RHEA:20557]

Pathway: urea degradation (nitrogen metabolism) in Bradyrhizobium sacchari.
